A KEGG organism pathway
Organism: Gordonia abscondita MP11Mi
The steps and any description are KEGG's general ones. This genome's genes are matched to them by orthology.
Only part of this genome's gene assignments is listed here.

[Reactions]
- Urea => CO2. Urea + H2O <=> CO2 + 2 Ammonia (R00131, EC 3.5.1.5). Catalysed by urease subunit alpha: ureC (MP11Mi_21760).
- Urea => HCO3-. Urea + 2 H2O <=> HCO3- + 2 Ammonia (R13420, EC 3.5.1.5). Catalysed by urease subunit alpha: ureC.

Name of this pathway: Atrazine degradation - Gordonia abscondita MP11Mi
KEGG pathway gabs00791
Class: Metabolism > Xenobiotics biodegradation and metabolism
